Ubiquinone and other terpenoid-quinone biosynthesis - Lysobacter yananisis
KEGG pathway lya00130
Organism: Lysobacter yananisis (Prokaryotes > Bacteria > other Gammaproteobacteria > Lysobacter)
Genes are placed on KEGG's reference pathway by orthology. The organism may not use every step.
Class: Metabolism > Metabolism of cofactors and vitamins

[Ubiquinone biosynthesis, prokaryotes, chorismate (+ polyprenyl-PP) => ubiquinol (module M00117, partly present)]
(1) Chorismate <=> 4-Hydroxybenzoate. 4-Hydroxybenzoate + Pyruvate <=> Chorismate (R01302, EC 4.1.3.40). Catalysed by chorismate lyase / 3-hydroxybenzoate synthase: RDV84_08500.
(2) 4-Hydroxybenzoate + all-trans-Polyprenyl diphosphate => 4-Hydroxy-3-polyprenylbenzoate. all-trans-Polyprenyl diphosphate + 4-Hydroxybenzoate <=> 4-Hydroxy-3-polyprenylbenzoate + Diphosphate (R05000, EC 2.5.1.39). Catalysed by 4-hydroxybenzoate polyprenyltransferase: ubiA (RDV84_06220).
(3) 4-Hydroxy-3-polyprenylbenzoate => 2-Polyprenylphenol. Reaction R04985. No gene is listed for this step.
(4) 2-Polyprenylphenol => 2-Polyprenyl-6-hydroxyphenol. Reaction R08768. No gene is listed for this step.
(5) 2-Polyprenyl-6-hydroxyphenol => 2-Polyprenyl-6-methoxyphenol. 2-Polyprenyl-6-hydroxyphenol + S-Adenosyl-L-methionine <=> 2-Polyprenyl-6-methoxyphenol + S-Adenosyl-L-homocysteine (R08769, EC 2.1.1.222). Catalysed by 2-polyprenyl-6-hydroxyphenyl methylase / 3-demethylubiquinone-9 3-methyltransferase: ubiG (RDV84_22975).
(6) 2-Polyprenyl-6-methoxyphenol => 2-Methoxy-6-all-trans-polyprenyl-1,4-benzoquinol. 2-Polyprenyl-6-methoxyphenol + Oxygen <=> 2-Methoxy-6-all-trans-polyprenyl-1,4-benzoquinol + H2O (R12658, EC 1.14.13.-). Catalysed by 2-octaprenyl-6-methoxyphenol hydroxylase: ubiH (RDV84_13460).
(7) 2-Methoxy-6-all-trans-polyprenyl-1,4-benzoquinol => 5-Methoxy-2-methyl-3-(all-trans-polyprenyl)benzene-1,4-diol. S-Adenosyl-L-methionine + 2-Methoxy-6-all-trans-polyprenyl-1,4-benzoquinol <=> S-Adenosyl-L-homocysteine + 5-Methoxy-2-methyl-3-(all-trans-polyprenyl)benzene-1,4-diol (R09737, EC 2.1.1.201). Catalysed by demethylmenaquinone methyltransferase / 2-methoxy-6-polyprenyl-1,4-benzoquinol methylase: ubiE (RDV84_10550).
(8) 5-Methoxy-2-methyl-3-(all-trans-polyprenyl)benzene-1,4-diol => 3-Demethylubiquinol. 5-Methoxy-2-methyl-3-(all-trans-polyprenyl)benzene-1,4-diol + Reduced acceptor + Oxygen <=> 3-Demethylubiquinol + Acceptor + H2O (R12067, EC 1.14.99.60). Catalysed by 3-demethoxyubiquinol 3-hydroxylase: RDV84_13465; 3-demethoxyubiquinol 3-hydroxylase: coq7 (RDV84_11720), RDV84_22495.
(9) 3-Demethylubiquinol => Ubiquinol. S-Adenosyl-L-methionine + 3-Demethylubiquinol <=> S-Adenosyl-L-homocysteine + Ubiquinol (R12657, EC 2.1.1.64). Catalysed by 2-polyprenyl-6-hydroxyphenyl methylase / 3-demethylubiquinone-9 3-methyltransferase: ubiG.

[Further reactions]
Chorismate <=> Isochorismate (R01717, EC 5.4.4.2). Catalysed by isochorismate synthase: RDV84_19230.
1,4-Dihydroxy-2-naphthoyl-CoA => 1,4-Dihydroxy-2-naphthoate. 1,4-Dihydroxy-2-naphthoyl-CoA + H2O <=> 1,4-Dihydroxy-2-naphthoate + CoA (R07262, EC 3.1.2.28). Catalysed by 1,4-dihydroxy-2-naphthoyl-CoA hydrolase: RDV84_07575.
Demethylmenaquinol => Menaquinol. Demethylmenaquinol + S-Adenosyl-L-methionine <=> Menaquinol + S-Adenosyl-L-homocysteine (R09736, EC 2.1.1.163). Catalysed by demethylmenaquinone methyltransferase / 2-methoxy-6-polyprenyl-1,4-benzoquinol methylase: ubiE.
Phylloquinone => Phylloquinol. Phylloquinone + NADH + H+ <=> Phylloquinol + NAD+ (R03816, EC 1.6.5.2). Catalysed by NAD(P)H dehydrogenase (quinone): RDV84_18715, RDV84_24600; NAD(P)H dehydrogenase (quinone): wrbA (RDV84_01220), wrbA (RDV84_13765).
Links 2-Polyprenyl-3-methyl-6-methoxy-1,4-benzoquinone and 2-Polyprenyl-3-methyl-5-hydroxy-6-methoxy-1,4-benzoquinone. 2-Polyprenyl-3-methyl-6-methoxy-1,4-benzoquinone + Reduced acceptor + Oxygen <=> 2-Polyprenyl-3-methyl-5-hydroxy-6-methoxy-1,4-benzoquinone + Acceptor + H2O (R08775, EC 1.14.13.-). Catalysed by 3-demethoxyubiquinol 3-hydroxylase: RDV84_13465; 3-demethoxyubiquinol 3-hydroxylase: coq7, RDV84_22495.
Menaquinone => Menaquinol. Menaquinone + H+ + NADH <=> Menaquinol + NAD+ (R02964, EC 1.6.5.2). Catalysed by NAD(P)H dehydrogenase (quinone): RDV84_18715, RDV84_24600; NAD(P)H dehydrogenase (quinone): wrbA.
3-(4-Hydroxyphenyl)pyruvate => Homogentisate. 3-(4-Hydroxyphenyl)pyruvate + Oxygen <=> Homogentisate + CO2 (R02521, EC 1.13.11.27). Catalysed by 4-hydroxyphenylpyruvate dioxygenase: hppD (RDV84_11535).
2-Polyprenyl-6-methoxyphenol + Oxygen <=> 2-Polyprenyl-6-methoxy-1,4-benzoquinone + H2O (R08773, EC 1.14.13.-). Catalysed by 2-octaprenyl-6-methoxyphenol hydroxylase: ubiH.
2-Polyprenyl-6-methoxy-1,4-benzoquinone + S-Adenosyl-L-methionine <=> 2-Polyprenyl-3-methyl-6-methoxy-1,4-benzoquinone + S-Adenosyl-L-homocysteine (R08774). Catalysed by demethylmenaquinone methyltransferase / 2-methoxy-6-polyprenyl-1,4-benzoquinol methylase: ubiE.
